RNA polymerase in Companilactobacillus alimentarius DSM 20249

Genome GCF_002849895.1 (Bacilli); 8 of 16 orthologous groups present.

- RpoA, DNA-directed RNA polymerase, alpha subunit/40 kD subunit (COG0202): LA20249_RS10650 (WP_057738772.1, 312 aa)
- RpoB, DNA-directed RNA polymerase, beta subunit/140 kD subunit (COG0085): LA20249_RS10475 (WP_057738724.1, 1201 aa)
- RpoC, DNA-directed RNA polymerase, beta' subunit/160 kD subunit (COG0086): LA20249_RS10480 (WP_057738726.1, 1221 aa)
- RpoD, DNA-directed RNA polymerase, sigma subunit (sigma70/sigma32) (COG0568): LA20249_RS03200 (WP_057739740.1, 371 aa)
- RpoE, DNA-directed RNA polymerase, delta subunit (COG3343): LA20249_RS06295 (WP_057739158.1, 213 aa)
- RpoEps, DNA-dependent RNA polymerase auxiliary subunit epsilon (COG5503): LA20249_RS01765 (WP_057739315.1, 70 aa)
- RpoN, DNA-directed RNA polymerase specialized sigma subunit, sigma54 homolog (COG1508): LA20249_RS05425 (WP_057736723.1, 427 aa)
- RpoZ, DNA-directed RNA polymerase, subunit K/omega (COG1758): LA20249_RS04085 (WP_057740107.1, 85 aa)
Not found in this genome: RpoE (COG1595), RpoF (COG1460), FliA (COG1191), RPB5 (COG2012), RPB7 (COG1095), RPB9 (COG1594), RPB11 (COG1761), RPC10 (COG1996)
